Pathway: Fructose and mannose metabolism - Corynebacterium sphenisci
KEGG pathway csph00051
Organism: Corynebacterium sphenisci (Prokaryotes > Bacteria > Actinomycetota > Corynebacterium)
The steps and any description are KEGG's general ones. This genome's genes are matched to them by orthology.
Class: Metabolism > Carbohydrate metabolism

[GDP-Man biosynthesis, Man => GDP-Man (module M01015, partly present)]
Step 1: D-Mannose => D-Mannose 6-phosphate. Reaction R01326. No gene is listed for this step.
Step 2: D-Mannose 6-phosphate <=> D-Mannose 1-phosphate (R01818, EC 5.4.2.8). Catalysed by phosphomannomutase: manB (CSPHI_02625), CSPHI_03595.
Step 3: D-Mannose 1-phosphate => GDP-mannose. GTP + D-Mannose 1-phosphate <=> Diphosphate + GDP-mannose (R00885, EC 2.7.7.13). Catalysed by mannose-1-phosphate guanylyltransferase: CSPHI_02605.

[Further reactions]
* D-Fructose 6-phosphate => D-Fructose 1,6-bisphosphate. ATP + D-Fructose 6-phosphate <=> ADP + D-Fructose 1,6-bisphosphate (R00756, EC 2.7.1.11). Catalysed by ATP-dependent phosphofructokinase / diphosphate-dependent phosphofructokinase: CSPHI_04530.
* D-Fructose 1,6-bisphosphate => D-Fructose 6-phosphate. D-Fructose 1,6-bisphosphate + H2O <=> D-Fructose 6-phosphate + Orthophosphate (R00762, EC 3.1.3.11). Catalysed by fructose-1,6-bisphosphatase II: glpX (CSPHI_08910).
* D-Fructose 6-phosphate <=> D-Fructose 1,6-bisphosphate. Diphosphate + D-Fructose 6-phosphate <=> Orthophosphate + D-Fructose 1,6-bisphosphate (R00764, EC 2.7.1.90). Catalysed by ATP-dependent phosphofructokinase / diphosphate-dependent phosphofructokinase: CSPHI_04530.
* D-Fructose 1,6-bisphosphate <=> D-Glyceraldehyde 3-phosphate. D-Fructose 1,6-bisphosphate <=> Glycerone phosphate + D-Glyceraldehyde 3-phosphate (R01068, EC 4.1.2.13). Catalysed by fructose-bisphosphate aldolase, class II: CSPHI_11235.
* D-Glyceraldehyde 3-phosphate <=> Glycerone phosphate (R01015, EC 5.3.1.1). Catalysed by triosephosphate isomerase (TIM): CSPHI_06380.
* D-Fructose 1-phosphate <=> Glycerone phosphate + D-Glyceraldehyde (R02568, EC 4.1.2.13). Catalysed by fructose-bisphosphate aldolase, class II: CSPHI_11235.
* D-Fructose 1-phosphate => D-Fructose 1,6-bisphosphate. ATP + D-Fructose 1-phosphate <=> ADP + D-Fructose 1,6-bisphosphate (R13203, EC 2.7.1.56). Catalysed by 1-phosphofructokinase: CSPHI_05700.
* D-Fructose => D-Fructose 1-phosphate. Protein N(pi)-phospho-L-histidine + D-Fructose <=> Protein histidine + D-Fructose 1-phosphate (R03232, EC 2.7.1.202). Catalysed by fructose PTS system EIIBC or EIIC component: CSPHI_05695.
* D-Allose 6-phosphate <=> D-Allulose 6-phosphate (R09030, EC 5.3.1.6). Catalysed by ribose 5-phosphate isomerase B: CSPHI_03200.
